Organism: Balnearium lithotrophicum. Proteins placed by automatic annotation (unreviewed entries).

Sub-pathway: UDP from UMP (UMPK route)
Step 1 of 1: UMP kinase (EC 2.7.4.22). Genes: pyrH (SAMN06269117_10836, A0A521BXY3)
  UMP + ATP = UDP + ADP [RHEA:24400]

Sub-pathway: CTP from UDP
Step 2 of 2: CTP synthase (glutamine hydrolyzing) (EC 6.3.4.2). Genes: pyrG (SAMN06269117_10195, A0A521AFH5)
  UTP + L-glutamine + ATP + H2O = CTP + L-glutamate + ADP + phosphate + 2 H(+) [RHEA:26426]
  UTP + NH4(+) + ATP = CTP + ADP + phosphate + 2 H(+) [RHEA:16597]
  L-glutamine + H2O = L-glutamate + NH4(+) [RHEA:15889]

Pathway: CTP biosynthesis via de novo pathway (pyrimidine metabolism) in Balnearium lithotrophicum.
